AGORA2 Bacteroides thetaiotaomicron 3731: Exchange/demand reaction
Organism: Bacteroides thetaiotaomicron 3731
211 reactions and 116 genes.

reaction | equation | compartment | EC | gene rule | PMID
Demand for ATP, Cytosolic | ATP + H2O → ADP + H+ + phosphate | cytosol | - | - | -
DNA replication | → DNA replication | cytosol | - | unknown gene and Bacteroides_thetaiotaomicron_3731.RAST.CDS.3537 and (Bacteroides_thetaiotaomicron_3731.RAST.CDS.5352 or Bacteroides_thetaiotaomicron_3731.RAST.CDS.2615 or Bacteroides_thetaiotaomicron_3731.RAST.CDS.4543 or Bacteroides_thetaiotaomicron_3731.RAST.CDS.1790 or Bacteroides_thetaiotaomicron_3731.RAST.CDS.3309 or Bacteroides_thetaiotaomicron_3731.RAST.CDS.2445 or Bacteroides_thetaiotaomicron_3731.RAST.CDS.2610 or Bacteroides_thetaiotaomicron_3731.RAST.CDS.2609) and Bacteroides_thetaiotaomicron_3731.RAST.CDS.140 and Bacteroides_thetaiotaomicron_3731.RAST.CDS.224 and Bacteroides_thetaiotaomicron_3731.RAST.CDS.1565 and unknown gene and Bacteroides_thetaiotaomicron_3731.RAST.CDS.2158 and Bacteroides_thetaiotaomicron_3731.RAST.CDS.2755 and Bacteroides_thetaiotaomicron_3731.RAST.CDS.6012 and Bacteroides_thetaiotaomicron_3731.RAST.CDS.4703 and unknown genes and Bacteroides_thetaiotaomicron_3731.RAST.CDS.3039 and Bacteroides_thetaiotaomicron_3731.RAST.CDS.1661 and unknown gene and Bacteroides_thetaiotaomicron_3731.RAST.CDS.2145 and Bacteroides_thetaiotaomicron_3731.RAST.CDS.2279 and (Bacteroides_thetaiotaomicron_3731.RAST.CDS.5605 or Bacteroides_thetaiotaomicron_3731.RAST.CDS.6098 or Bacteroides_thetaiotaomicron_3731.RAST.CDS.6065 or Bacteroides_thetaiotaomicron_3731.RAST.CDS.1252 or Bacteroides_thetaiotaomicron_3731.RAST.CDS.1466 or Bacteroides_thetaiotaomicron_3731.RAST.CDS.2438 or Bacteroides_thetaiotaomicron_3731.RAST.CDS.1984 or Bacteroides_thetaiotaomicron_3731.RAST.CDS.2863 or Bacteroides_thetaiotaomicron_3731.RAST.CDS.3388 or Bacteroides_thetaiotaomicron_3731.RAST.CDS.2921 or Bacteroides_thetaiotaomicron_3731.RAST.CDS.1985 or Bacteroides_thetaiotaomicron_3731.RAST.CDS.1021) and unknown genes and Bacteroides_thetaiotaomicron_3731.RAST.CDS.1353 and Bacteroides_thetaiotaomicron_3731.RAST.CDS.2151 | -
Protein biosynthesis | → Protein biosynthesis | cytosol | - | Bacteroides_thetaiotaomicron_3731.RAST.CDS.5581 and Bacteroides_thetaiotaomicron_3731.RAST.CDS.5002 and Bacteroides_thetaiotaomicron_3731.RAST.CDS.1543 and Bacteroides_thetaiotaomicron_3731.RAST.CDS.248 and Bacteroides_thetaiotaomicron_3731.RAST.CDS.1527 and unknown gene and Bacteroides_thetaiotaomicron_3731.RAST.CDS.2214 and Bacteroides_thetaiotaomicron_3731.RAST.CDS.1186 and Bacteroides_thetaiotaomicron_3731.RAST.CDS.1517 and Bacteroides_thetaiotaomicron_3731.RAST.CDS.1533 and Bacteroides_thetaiotaomicron_3731.RAST.CDS.1521 and Bacteroides_thetaiotaomicron_3731.RAST.CDS.1544 and Bacteroides_thetaiotaomicron_3731.RAST.CDS.1522 and Bacteroides_thetaiotaomicron_3731.RAST.CDS.4890 and Bacteroides_thetaiotaomicron_3731.RAST.CDS.1532 and Bacteroides_thetaiotaomicron_3731.RAST.CDS.1549 and Bacteroides_thetaiotaomicron_3731.RAST.CDS.1516 and Bacteroides_thetaiotaomicron_3731.RAST.CDS.2127 and Bacteroides_thetaiotaomicron_3731.RAST.CDS.2362 and Bacteroides_thetaiotaomicron_3731.RAST.CDS.394 and Bacteroides_thetaiotaomicron_3731.RAST.CDS.1615 and (Bacteroides_thetaiotaomicron_3731.RAST.CDS.5711 or Bacteroides_thetaiotaomicron_3731.RAST.CDS.6043) and Bacteroides_thetaiotaomicron_3731.RAST.CDS.1529 and Bacteroides_thetaiotaomicron_3731.RAST.CDS.1514 and Bacteroides_thetaiotaomicron_3731.RAST.CDS.1538 and Bacteroides_thetaiotaomicron_3731.RAST.CDS.1526 and Bacteroides_thetaiotaomicron_3731.RAST.CDS.1352 and Bacteroides_thetaiotaomicron_3731.RAST.CDS.4817 and Bacteroides_thetaiotaomicron_3731.RAST.CDS.5788 and unknown gene and Bacteroides_thetaiotaomicron_3731.RAST.CDS.1530 and Bacteroides_thetaiotaomicron_3731.RAST.CDS.1536 and Bacteroides_thetaiotaomicron_3731.RAST.CDS.5712 and Bacteroides_thetaiotaomicron_3731.RAST.CDS.1550 and Bacteroides_thetaiotaomicron_3731.RAST.CDS.1539 and Bacteroides_thetaiotaomicron_3731.RAST.CDS.1695 and Bacteroides_thetaiotaomicron_3731.RAST.CDS.1541 and Bacteroides_thetaiotaomicron_3731.RAST.CDS.1524 and Bacteroides_thetaiotaomicron_3731.RAST.CDS.395 and unknown gene and Bacteroides_thetaiotaomicron_3731.RAST.CDS.1540 and Bacteroides_thetaiotaomicron_3731.RAST.CDS.4893 and Bacteroides_thetaiotaomicron_3731.RAST.CDS.1534 and Bacteroides_thetaiotaomicron_3731.RAST.CDS.1535 and Bacteroides_thetaiotaomicron_3731.RAST.CDS.1548 and unknown gene and Bacteroides_thetaiotaomicron_3731.RAST.CDS.1663 and Bacteroides_thetaiotaomicron_3731.RAST.CDS.4357 and Bacteroides_thetaiotaomicron_3731.RAST.CDS.4143 and unknown gene and Bacteroides_thetaiotaomicron_3731.RAST.CDS.4891 and (Bacteroides_thetaiotaomicron_3731.RAST.CDS.5460 or Bacteroides_thetaiotaomicron_3731.RAST.CDS.1890) and Bacteroides_thetaiotaomicron_3731.RAST.CDS.206 and Bacteroides_thetaiotaomicron_3731.RAST.CDS.1512 and Bacteroides_thetaiotaomicron_3731.RAST.CDS.2190 and Bacteroides_thetaiotaomicron_3731.RAST.CDS.5723 and Bacteroides_thetaiotaomicron_3731.RAST.CDS.1557 and Bacteroides_thetaiotaomicron_3731.RAST.CDS.1515 and Bacteroides_thetaiotaomicron_3731.RAST.CDS.1430 and unknown gene and Bacteroides_thetaiotaomicron_3731.RAST.CDS.5714 and Bacteroides_thetaiotaomicron_3731.RAST.CDS.1239 and Bacteroides_thetaiotaomicron_3731.RAST.CDS.1525 and Bacteroides_thetaiotaomicron_3731.RAST.CDS.4097 and Bacteroides_thetaiotaomicron_3731.RAST.CDS.1531 and Bacteroides_thetaiotaomicron_3731.RAST.CDS.6044 and Bacteroides_thetaiotaomicron_3731.RAST.CDS.393 and Bacteroides_thetaiotaomicron_3731.RAST.CDS.433 and Bacteroides_thetaiotaomicron_3731.RAST.CDS.1523 and Bacteroides_thetaiotaomicron_3731.RAST.CDS.204 and Bacteroides_thetaiotaomicron_3731.RAST.CDS.205 and Bacteroides_thetaiotaomicron_3731.RAST.CDS.2128 and Bacteroides_thetaiotaomicron_3731.RAST.CDS.1561 and Bacteroides_thetaiotaomicron_3731.RAST.CDS.715 and Bacteroides_thetaiotaomicron_3731.RAST.CDS.4332 and Bacteroides_thetaiotaomicron_3731.RAST.CDS.1528 and Bacteroides_thetaiotaomicron_3731.RAST.CDS.1537 | -
RNA transcription | → RNA transcription | cytosol | - | unknown gene and Bacteroides_thetaiotaomicron_3731.RAST.CDS.3869 and Bacteroides_thetaiotaomicron_3731.RAST.CDS.1547 and Bacteroides_thetaiotaomicron_3731.RAST.CDS.1375 and unknown gene and Bacteroides_thetaiotaomicron_3731.RAST.CDS.664 and Bacteroides_thetaiotaomicron_3731.RAST.CDS.1546 and Bacteroides_thetaiotaomicron_3731.RAST.CDS.1424 and unknown genes and Bacteroides_thetaiotaomicron_3731.RAST.CDS.4100 and Bacteroides_thetaiotaomicron_3731.RAST.CDS.2152 and Bacteroides_thetaiotaomicron_3731.RAST.CDS.1513 | -
Boundary reactions, cytosol, leaves the system: 4-Hydroxy-benzyl alcohol; 5-deoxyribose; 5-Methylthio-D-ribose; glycolaldehyde.
Boundary reactions, extracellular space, both ways: 1,2-Diacyl-sn-glycerol (dioctadecanoyl, n-C18:0); (S)-propane-1,2-diol; meso-2,6-Diaminoheptanedioate; 2-o-methylfucose (rare sugar in rhamnogalacturonan II); 2-O-methylxylose (rare sugar in rhamnogalacturonan II); 3-deoxy-d-lyxo-heptulosaric acid (rare sugar in rhamnogalacturonan II); 4-Aminobenzoate; protein-linked serine or threonine residue (O-glycosylation site); T antigen (core 1); Tn antigen; Tyr-194 of apo-glycogenin protein (primer for glycogen synthesis); Acetate; Aceric acid (3-C-carboxy-5-deoxy-l-xylose) (rare sugar in rhamnogalacturonan II); N-acetyl-D-galactosamine; Dimer GalNAc-GlcA; Dimer GalNAc-IdoA; Dimer GalNAc-IdoA2S; N-acetyl-D-glucosamine; N-acetylneuraminate; Adenine; Adenosine; Adenosylcobalamin; L-alanine; Amylopectin, 900 repeat units; amylose (n=300 repeat units, alpha-1,4-glc); D-Apiose (rare sugar in rhamnogalacturonan II); L-arabinose; Arabinan; Larch arabinogalactan; Arabinoxylan; Arabinotriose; L-arginine; Arsenobetaine; benzoate; Benzamide; calcium(2+); Cob(I)alamin; Cob(II)alamin; Cadmium; Citrate; Chloride; Carbon dioxide; Co2+; Core 2; Core 3; Core 4; Core 5; Core 6; Core 7; Core 8; chromate; chondroitin sulfate A (GalNAc4S-GlcA) proteoglycan; Dimer GalNAc4S-GlcA; Not degradable product CSABCPASE_A/B, Gal4S-Gal-Xyl-L-Ser-protein; chondroitin sulfate B / dermatan sulfate (IdoA2S-GalNAc4S) proteoglycan; Dimer GalNAc4S-IdoA2S; chondroitin sulfate C (GalNAc6S-GlcA) proteoglycan; Dimer GalNAc6S-GlcA; Not degradable product CSABCPASE_C, Gal6S-Gal-Xyl-L-Ser-protein; crotonobetaine; Cu2+; L-cysteine; Cytidine; 2-deoxyadenosine; Deoxycytidine; Dextran 40, 1,6-alpha-D-Glucan; Dextrin; Deoxyguanosine; Deoxyinosine; Dimethylamine; disialyl-T antigen; Deoxyuridine; F1alpha; Fe2+; Fe3+; Folate; Formate; D-Fructose; L-fucose; Fumarate; D-Galactose; Galactan (ECMDB21653); galactitol; D-Galacturonate; D-Glucosamine; Glucosamine 2,6-sulfate; gamma-butyrobetaine; glycolaldehyde; D-glucose; D-glucuronate; L-glutamate; glycine betaine; glycogen, structure 2 (glycogenin-1,6-{7[1,4-Glc], 4[1,4-Glc]}); glycogen, structure 4 (glycogenin-1,6-{2[1,4-Glc], [1,4-Glc]}); glycogen, structure 5 (glycogenin-2[1,4-Glc]); GlcNAc-alpha-1,4-Core 1; GlcNAc-alpha-1,4-Core 2; Guanosine; Oxidized glutathione; proton; Hydrogen; Water; hyaluronan; hyaluronan degradation product 1; hyaluronan biosynthesis, precursor 1; Hg2+; L-histidine; Homogalacturonan, 100 galacturonate residues. Assumed to be methylated/ acetylated in every 5th residue. Citrus HG consists of 7... <Preview truncated at 128 characters>; heparan sulfate proteoglycan; Heparan sulfate degradation product 1; Heparan sulfate degradation product 10; Heparan sulfate degradation product 11; Heparan sulfate degradation product 12; Heparan sulfate degradation product 13; Heparan sulfate degradation product 14; Heparan sulfate degradation product 15; Heparan sulfate degradation product 2; Heparan sulfate degradation product 3; Heparan sulfate degradation product 4; Heparan sulfate degradation product 5; Heparan sulfate degradation product 6; Heparan sulfate degradation product 7; Heparan sulfate degradation product 8; Heparan sulfate degradation product 9; Undegradable product Heparan sulfate; Hypoxanthine; L-iduronate; Indole; Inosine; Chicory inulin; Isobutyrate, 2-Methylpropanoate; Isocaproate; Isovalerate, 3-Methylbutanoate; potassium; 3-Deoxy-D-manno-2-octulosonate; Kestose (2 fru, 1 glc inulin-type fructo-oligosaccharide); Kestopentaose (4 fru, 1 glc inulin-type fructo-oligosaccharide); Kestotetraose (3 fru, 1 glc inulin-type fructo-oligosaccharide); D-lactate; L-lactate; Lactose; L-leucine; Levan, 1000 fructose units; Levanbiose; Levantriose; Levantetraose; L-lysine; Maltose; maltotriose; D-Mannose.
Boundary reactions, extracellular space, both ways: Alpha-mannan, yeast, has a MW of about 25000 (PMID: 5461381), equals ~ 140 mannose units. ID according to iMM904; mannotriose (beta-1,4); Melibiose; methanol; L-methionine; magnesium; Mn2+; Sodium; Ammonium; O2; Ornithine; phenylacetate; Lead; pectins; Pectic galactan (potato), gal: arab-L: rmn: galur = 78: 9: 4: 9 (www.megazyme.com). Assumed to consist of 100 sugars per macromo... <Preview truncated at 128 characters>; L-phenylalanine; Protoheme; hydrogenphosphate; Propionate; Diphosphate; L-proline; D-Psicose; Putrescine; pullulan (n=1200 repeat units, alpha-1,4 and alph-1,6 bounds); Raffinose; Potato rhamnogalacturonan I, MW assumed ~200000, 62 galur, 20 rmn, 12 gal, 3 arab-L, 1 xyl-D (www.megazyme.com, PMID: 16661590); Wine rhamnogalacturonan II, MW ~ 5-10 kDa, 37% galur, 16% rmn, 3% fuc-L, 11% arab-L, 6% gal, 5% glcur, 4% 2omfuc, 3% 2omxyl, 6% ... <Preview truncated at 128 characters>; D-ribose; L-Rhamnose; sialyl-T antigen; sialyl-Tn antigen; L-serine; sulfate; Spermidine; starch, structure 1 (1,6-{7[1,4-Glc], 4[1,4-Glc]}); starch, structure 2 (1,6-{2[1,4-Glc], [1,4-Glc]}); Stachyose; Succinate; Sucrose; Thymidine; Trehalose; L-tryptophan; uracil; Urea; Uridine; L-valine; Xanthine; aldehydo-D-xylose; Xylooligosaccharide, xylotetraose; Zinc.
Boundary reactions, cytosol, both ways: Produced biomass; Peptidoglycan polymer (n-1 subunits); Reduced glutathione.

Genes: Bacteroides_thetaiotaomicron_3731.RAST.CDS.3537, Bacteroides_thetaiotaomicron_3731.RAST.CDS.5352, Bacteroides_thetaiotaomicron_3731.RAST.CDS.2615, Bacteroides_thetaiotaomicron_3731.RAST.CDS.4543, Bacteroides_thetaiotaomicron_3731.RAST.CDS.1790, Bacteroides_thetaiotaomicron_3731.RAST.CDS.3309, Bacteroides_thetaiotaomicron_3731.RAST.CDS.2445, Bacteroides_thetaiotaomicron_3731.RAST.CDS.2610, Bacteroides_thetaiotaomicron_3731.RAST.CDS.2609, Bacteroides_thetaiotaomicron_3731.RAST.CDS.140, Bacteroides_thetaiotaomicron_3731.RAST.CDS.224, Bacteroides_thetaiotaomicron_3731.RAST.CDS.1565, Bacteroides_thetaiotaomicron_3731.RAST.CDS.2158, Bacteroides_thetaiotaomicron_3731.RAST.CDS.2755, Bacteroides_thetaiotaomicron_3731.RAST.CDS.6012, Bacteroides_thetaiotaomicron_3731.RAST.CDS.4703, Bacteroides_thetaiotaomicron_3731.RAST.CDS.3039, Bacteroides_thetaiotaomicron_3731.RAST.CDS.1661, Bacteroides_thetaiotaomicron_3731.RAST.CDS.2145, Bacteroides_thetaiotaomicron_3731.RAST.CDS.2279, Bacteroides_thetaiotaomicron_3731.RAST.CDS.5605, Bacteroides_thetaiotaomicron_3731.RAST.CDS.6098, Bacteroides_thetaiotaomicron_3731.RAST.CDS.6065, Bacteroides_thetaiotaomicron_3731.RAST.CDS.1252, Bacteroides_thetaiotaomicron_3731.RAST.CDS.1466, Bacteroides_thetaiotaomicron_3731.RAST.CDS.2438, Bacteroides_thetaiotaomicron_3731.RAST.CDS.1984, Bacteroides_thetaiotaomicron_3731.RAST.CDS.2863, Bacteroides_thetaiotaomicron_3731.RAST.CDS.3388, Bacteroides_thetaiotaomicron_3731.RAST.CDS.2921, Bacteroides_thetaiotaomicron_3731.RAST.CDS.1985, Bacteroides_thetaiotaomicron_3731.RAST.CDS.1021, Bacteroides_thetaiotaomicron_3731.RAST.CDS.1353, Bacteroides_thetaiotaomicron_3731.RAST.CDS.2151, Bacteroides_thetaiotaomicron_3731.RAST.CDS.5581, Bacteroides_thetaiotaomicron_3731.RAST.CDS.5002, Bacteroides_thetaiotaomicron_3731.RAST.CDS.1543, Bacteroides_thetaiotaomicron_3731.RAST.CDS.248, Bacteroides_thetaiotaomicron_3731.RAST.CDS.1527, Bacteroides_thetaiotaomicron_3731.RAST.CDS.2214, Bacteroides_thetaiotaomicron_3731.RAST.CDS.1186, Bacteroides_thetaiotaomicron_3731.RAST.CDS.1517, Bacteroides_thetaiotaomicron_3731.RAST.CDS.1533, Bacteroides_thetaiotaomicron_3731.RAST.CDS.1521, Bacteroides_thetaiotaomicron_3731.RAST.CDS.1544, Bacteroides_thetaiotaomicron_3731.RAST.CDS.1522, Bacteroides_thetaiotaomicron_3731.RAST.CDS.4890, Bacteroides_thetaiotaomicron_3731.RAST.CDS.1532, Bacteroides_thetaiotaomicron_3731.RAST.CDS.1549, Bacteroides_thetaiotaomicron_3731.RAST.CDS.1516, Bacteroides_thetaiotaomicron_3731.RAST.CDS.2127, Bacteroides_thetaiotaomicron_3731.RAST.CDS.2362, Bacteroides_thetaiotaomicron_3731.RAST.CDS.394, Bacteroides_thetaiotaomicron_3731.RAST.CDS.1615, Bacteroides_thetaiotaomicron_3731.RAST.CDS.5711, Bacteroides_thetaiotaomicron_3731.RAST.CDS.6043, Bacteroides_thetaiotaomicron_3731.RAST.CDS.1529, Bacteroides_thetaiotaomicron_3731.RAST.CDS.1514, Bacteroides_thetaiotaomicron_3731.RAST.CDS.1538, Bacteroides_thetaiotaomicron_3731.RAST.CDS.1526, Bacteroides_thetaiotaomicron_3731.RAST.CDS.1352, Bacteroides_thetaiotaomicron_3731.RAST.CDS.4817, Bacteroides_thetaiotaomicron_3731.RAST.CDS.5788, Bacteroides_thetaiotaomicron_3731.RAST.CDS.1530, Bacteroides_thetaiotaomicron_3731.RAST.CDS.1536, Bacteroides_thetaiotaomicron_3731.RAST.CDS.5712, Bacteroides_thetaiotaomicron_3731.RAST.CDS.1550, Bacteroides_thetaiotaomicron_3731.RAST.CDS.1539, Bacteroides_thetaiotaomicron_3731.RAST.CDS.1695, Bacteroides_thetaiotaomicron_3731.RAST.CDS.1541, Bacteroides_thetaiotaomicron_3731.RAST.CDS.1524, Bacteroides_thetaiotaomicron_3731.RAST.CDS.395, Bacteroides_thetaiotaomicron_3731.RAST.CDS.1540, Bacteroides_thetaiotaomicron_3731.RAST.CDS.4893, Bacteroides_thetaiotaomicron_3731.RAST.CDS.1534, Bacteroides_thetaiotaomicron_3731.RAST.CDS.1535, Bacteroides_thetaiotaomicron_3731.RAST.CDS.1548, Bacteroides_thetaiotaomicron_3731.RAST.CDS.1663, Bacteroides_thetaiotaomicron_3731.RAST.CDS.4357, Bacteroides_thetaiotaomicron_3731.RAST.CDS.4143, Bacteroides_thetaiotaomicron_3731.RAST.CDS.4891, Bacteroides_thetaiotaomicron_3731.RAST.CDS.5460, Bacteroides_thetaiotaomicron_3731.RAST.CDS.1890, Bacteroides_thetaiotaomicron_3731.RAST.CDS.206, Bacteroides_thetaiotaomicron_3731.RAST.CDS.1512, Bacteroides_thetaiotaomicron_3731.RAST.CDS.2190, Bacteroides_thetaiotaomicron_3731.RAST.CDS.5723, Bacteroides_thetaiotaomicron_3731.RAST.CDS.1557, Bacteroides_thetaiotaomicron_3731.RAST.CDS.1515, Bacteroides_thetaiotaomicron_3731.RAST.CDS.1430, Bacteroides_thetaiotaomicron_3731.RAST.CDS.5714, Bacteroides_thetaiotaomicron_3731.RAST.CDS.1239, Bacteroides_thetaiotaomicron_3731.RAST.CDS.1525, Bacteroides_thetaiotaomicron_3731.RAST.CDS.4097, Bacteroides_thetaiotaomicron_3731.RAST.CDS.1531, Bacteroides_thetaiotaomicron_3731.RAST.CDS.6044, Bacteroides_thetaiotaomicron_3731.RAST.CDS.393, Bacteroides_thetaiotaomicron_3731.RAST.CDS.433, Bacteroides_thetaiotaomicron_3731.RAST.CDS.1523, Bacteroides_thetaiotaomicron_3731.RAST.CDS.204, Bacteroides_thetaiotaomicron_3731.RAST.CDS.205, Bacteroides_thetaiotaomicron_3731.RAST.CDS.2128, Bacteroides_thetaiotaomicron_3731.RAST.CDS.1561, Bacteroides_thetaiotaomicron_3731.RAST.CDS.715, Bacteroides_thetaiotaomicron_3731.RAST.CDS.4332, Bacteroides_thetaiotaomicron_3731.RAST.CDS.1528, Bacteroides_thetaiotaomicron_3731.RAST.CDS.1537, Bacteroides_thetaiotaomicron_3731.RAST.CDS.3869, Bacteroides_thetaiotaomicron_3731.RAST.CDS.1547, Bacteroides_thetaiotaomicron_3731.RAST.CDS.1375, Bacteroides_thetaiotaomicron_3731.RAST.CDS.664, Bacteroides_thetaiotaomicron_3731.RAST.CDS.1546, Bacteroides_thetaiotaomicron_3731.RAST.CDS.1424, Bacteroides_thetaiotaomicron_3731.RAST.CDS.4100, Bacteroides_thetaiotaomicron_3731.RAST.CDS.2152, Bacteroides_thetaiotaomicron_3731.RAST.CDS.1513